L-tryptophan degradation to 2-amino-3-carboxymuconate semialdehyde

Organism: Zea mays B73
Source: MaizeGDB_E2P2_B73 E2P2 pathway table (computationally predicted pathway/genome database)

Reactions in order:
1. L-tryptophan + dioxygen => N-Formyl-L-kynurenine (EC 1.13.11.11, 1.13.11.52; RXN-8665)
   no enzyme is linked to this step in the database
2. N-Formyl-L-kynurenine + H2O => L-kynurenine + formate + H+ (EC 3.5.1.9; ARYLFORMAMIDASE-RXN)
   enzyme: arylformamidase, encoded by Zm00001eb206470, Zm00001eb234600, Zm00001eb307270
3. L-kynurenine + dioxygen + NADPH + H+ => 3-hydroxy-L-kynurenine + H2O + NADP+ (EC 1.14.13.9; KYNURENINE-3-MONOOXYGENASE-RXN)
   no enzyme is linked to this step in the database
4. 3-hydroxy-L-kynurenine + H2O => H+ + 3-hydroxyanthranilate + L-alanine (EC 3.7.1.3; 3-HYDROXY-KYNURENINASE-RXN)
   no enzyme is linked to this step in the database
5. 3-hydroxyanthranilate + dioxygen => H+ + 2-amino-3-carboxymuconate-6-semialdehyde (EC 1.13.11.6; 1.13.11.6-RXN)
   no enzyme is linked to this step in the database

Genes (3): Zm00001eb206470, Zm00001eb234600, Zm00001eb307270

Identifier: PWY-5651
Pathway class: L-tryptophan Degradation
Linked pathways: 2-amino-3-carboxymuconate-6-semialdehyde -> NAD biosynthesis from 2-amino-3-carboxymuconate semialdehyde
Evidence in the reference record: computational

Summary (from the reference record of this pathway):
This upstream portion of tryptophan degradation is found in many eukaryotes (iincluding all metazoa) and some prokaryotes. The compound aminocarboxymuconate semialdehyde, at which this pathway ends, is a branching point: it can be processed via 2-oxoadipate to be completely degraded to acetyl-CoA and ammonia, it can be channeled to form quinolinate, a precursor for NAD, or, as is the case in certain bacteria, it can be degraded via 2-ketopentenoate.

In mammals this pathway occurs in the cytoplasm.
